# Sphingolipid metabolism - Chlamydomonas reinhardtii
KEGG pathway cre00600
Organism: Chlamydomonas reinhardtii (Eukaryotes > Plants > Green algae > Chlorophyceae)
The steps and any description are KEGG's general ones. This genome's genes are matched to them by orthology.
Only part of this genome's gene assignments is listed here.
Class: Metabolism > Lipid metabolism

[Sphingosine degradation (module M00100, complete in this genome)]
1. Sphingosine => Sphingosine 1-phosphate. Sphingosine + ATP <=> Sphingosine 1-phosphate + ADP (R01926, EC 2.7.1.91). Catalysed by sphingosine kinase: CHLRE_12g530550v5.
2. Sphingosine 1-phosphate => Ethanolamine phosphate. Sphingosine 1-phosphate <=> Ethanolamine phosphate + Hexadecenal (R06516, EC 4.1.2.27). Catalysed by sphinganine-1-phosphate aldolase: CHLRE_03g155051v5.

[Sphingosine biosynthesis (module M00099, partly present)]
1. Palmitoyl-CoA => 3-Dehydrosphinganine. Palmitoyl-CoA + L-Serine <=> 3-Dehydrosphinganine + CoA + CO2 (R01281, EC 2.3.1.50). Catalysed by serine palmitoyltransferase: CHLRE_03g146507v5, CHLRE_04g230144v5.
2. 3-Dehydrosphinganine => Sphinganine. Sphinganine + NADP+ <=> 3-Dehydrosphinganine + NADPH + H+ (R02978, EC 1.1.1.102). Catalysed by 3-dehydrosphinganine reductase: CHLRE_17g702750v5.
3. Sphinganine => Dihydroceramide. Acyl-CoA + Sphinganine <=> CoA + Dihydroceramide (R06517, EC 2.3.1.291, 2.3.1.297). Catalysed by very-long-chain ceramide synthase: CHLRE_09g400516v5; ceramide synthase: CHLRE_17g726400v5.
4. Dihydroceramide => N-Acylsphingosine. Reaction R06519.
5. N-Acylsphingosine => Sphingosine. N-Acylsphingosine + H2O <=> Fatty acid + Sphingosine (R01494, EC 3.5.1.23). Catalysed by neutral ceramidase: CHLRE_05g236500v5.

[Further reactions]
* Dihydroceramide => Sphinganine. Dihydroceramide + H2O <=> Fatty acid + Sphinganine (R06518, EC 3.5.1.23). Catalysed by neutral ceramidase: CHLRE_05g236500v5.
* Sphinganine => Sphinganine 1-phosphate. ATP + Sphinganine <=> ADP + Sphinganine 1-phosphate (R02976, EC 2.7.1.91). Catalysed by sphingosine kinase: CHLRE_12g530550v5.
* Sphinganine 1-phosphate => Ethanolamine phosphate. Sphinganine 1-phosphate <=> Ethanolamine phosphate + Hexadecanal (R02464, EC 4.1.2.27). Catalysed by sphinganine-1-phosphate aldolase: CHLRE_03g155051v5.
* Sphinganine => Phytosphingosine. Sphinganine + 2 Ferrocytochrome b5 + Oxygen + 2 H+ <=> Phytosphingosine + 2 Ferricytochrome b5 + H2O (R06525, EC 1.14.18.5). Catalysed by sphinganine C4-monooxygenase: CHLRE_02g103500v5.
* Phytoceramide => Phytosphingosine. Phytoceramide + H2O <=> Fatty acid + Phytosphingosine (R06528, EC 3.5.1.23). Catalysed by neutral ceramidase: CHLRE_05g236500v5.
* Dihydroceramide => Phytoceramide. Dihydroceramide + 2 Ferrocytochrome b5 + Oxygen + 2 H+ <=> Phytoceramide + 2 Ferricytochrome b5 + H2O (R06526, EC 1.14.18.5). Catalysed by sphinganine C4-monooxygenase: CHLRE_02g103500v5.
* N-Acylsphingosine => Ceramide 1-phosphate. ATP + N-Acylsphingosine <=> ADP + Ceramide 1-phosphate (R01495, EC 2.7.1.138). Catalysed by ceramide kinase: CHLRE_09g393691v5.
* Sphingomyelin => N-Acylsphingosine. Sphingomyelin + H2O <=> N-Acylsphingosine + Choline phosphate (R02541, EC 3.1.4.12). Catalysed by sphingomyelin phosphodiesterase 2: CHLRE_10g452900v5.
* N-Acylsphingosine => Ceramide phosphoethanolamine. Phosphatidylethanolamine + N-Acylsphingosine <=> Ceramide phosphoethanolamine + 1,2-Diacyl-sn-glycerol (R13541, EC 2.7.8.48). Catalysed by ceramide phosphoethanolamine synthase / phosphatidylethanolamine phospholipase C: CHLRE_06g249800v5.
* Digalactosylceramide => Galactosylceramide. Digalactosylceramide + H2O <=> Galactosylceramide + D-Galactose (R04019, EC 3.2.1.22). Catalysed by alpha-galactosidase: CHLRE_01g026250v5.
* Sphingosine => N-Acylsphingosine. Acyl-CoA + Sphingosine <=> CoA + N-Acylsphingosine (R01496, EC 2.3.1.291, 2.3.1.297). Catalysed by very-long-chain ceramide synthase: CHLRE_09g400516v5; ceramide synthase: CHLRE_17g726400v5.
* Lactosylceramide => Glucosylceramide. Lactosylceramide + H2O <=> Glucosylceramide + D-Galactose (R03355, EC 3.2.1.23). Catalysed by beta-galactosidase: CHLRE_08g379450v5.
* alpha-D-Galactosyl-(1->4)-beta-D-galactosyl-(1->4)-beta-D-glucosyl-(1<->1)-ceramide => Lactosylceramide. alpha-D-Galactosyl-(1->4)-beta-D-galactosyl-(1->4)-beta-D-glucosyl-(1<->1)-ceramide + H2O <=> D-Galactose + Lactosylceramide (R03618, EC 3.2.1.22). Catalysed by alpha-galactosidase: CHLRE_01g026250v5.

[Other genes on the map]
* CHLRE_02g105200v5: uncharacterized protein [K12382]

[Modules complete in this genome]
* Sphingosine degradation (M00100)
